One subsystem of Gut microbiome atlas model msp_0550, a genome-scale metabolic model of unclassified Lachnospiraceae (metagenomic species pangenome msp_0550): 6 reactions.
The model file names no subsystems; reactions are grouped by the subsystem or pathway that their identifiers have in BiGG, VMH, KEGG or MetaCyc, so a group may be only a fragment of its pathway.

1. L-Leucine:2-oxoglutarate aminotransferase, EC 2.6.1.42, 2.6.1.6, 2.6.1.67
   2-Oxoglutarate + L-Leucine <=> L-Glutamate + 4MOP  (cytosol)

2. L-Valine:2-oxoglutarate aminotransferase, EC 2.6.1.42, 2.6.1.6
   2-Oxoglutarate + L-Valine <=> L-Glutamate + 3-Methyl-2-oxobutanoate  (cytosol)

3. L-Isoleucine:2-oxoglutarate aminotransferase, EC 2.6.1.42
   2-Oxoglutarate + L-Isoleucine <=> L-Glutamate + 3MOP  (cytosol)

4. Propanoyl-CoA:carbon-dioxide ligase (ADP-forming), EC 6.4.1.3
   ATP + Propionyl-CoA + H2CO3 => ADP + Phosphate + H+ + D-methylmalonyl-CoA  (cytosol)

5. (R)-2-Methyl-3-oxopropanoyl-CoA 2-epimerase, EC 5.1.99.1
   L-methylmalonyl-CoA <=> D-methylmalonyl-CoA  (cytosol)

6. 3-Methylbutanoyl-CoA:(acceptor) 2,3-oxidoreductase, EC 1.3.99.3, 1.3.99.10
   FADH2 + Dimethylacryloyl-CoA => FAD + Isovaleryl-CoA  (cytosol)

Subsystem: Valine, leucine and isoleucine degradation